# Lipoic acid metabolism - Macrotis lagotis (bilby)
KEGG pathway mlao00785
Organism: Macrotis lagotis (bilby) (Eukaryotes > Animals > Mammals > other Metatheria)
Genes are placed on KEGG's reference pathway by orthology. The organism may not use every step.
Only part of this genome's gene assignments is listed here.
Class: Metabolism > Metabolism of cofactors and vitamins

Pyruvate oxidation, pyruvate => acetyl-CoA (module M00307, complete in this genome):
Step 1: Pyruvate + Thiamin diphosphate => 2-(alpha-Hydroxyethyl)thiamine diphosphate. Pyruvate + Thiamin diphosphate <=> 2-(alpha-Hydroxyethyl)thiamine diphosphate + CO2 (R00014, EC 1.2.4.1). Catalysed by pyruvate dehydrogenase E1 component subunit alpha: PDHA1 (141507023); pyruvate dehydrogenase E1 component subunit beta: PDHB (141496369).
Step 2: 2-(alpha-Hydroxyethyl)thiamine diphosphate + Enzyme N6-(lipoyl)lysine <=> [Dihydrolipoyllysine-residue acetyltransferase] S-acetyldihydrolipoyllysine + Thiamin diphosphate (R03270, EC 1.2.4.1). Catalysed by pyruvate dehydrogenase E1 component subunit alpha: PDHA1; pyruvate dehydrogenase E1 component subunit beta: PDHB.
Step 3: [Dihydrolipoyllysine-residue acetyltransferase] S-acetyldihydrolipoyllysine => Acetyl-CoA + Enzyme N6-(dihydrolipoyl)lysine. Acetyl-CoA + Enzyme N6-(dihydrolipoyl)lysine <=> CoA + [Dihydrolipoyllysine-residue acetyltransferase] S-acetyldihydrolipoyllysine (R02569, EC 2.3.1.12). Catalysed by pyruvate dehydrogenase E2 component (dihydrolipoyllysine-residue acetyltransferase): DLAT (141508244).
  Alternative to steps 1-3: Pyruvate => Acetyl-CoA. Pyruvate + CoA + NAD+ <=> Acetyl-CoA + CO2 + NADH + H+ (R00209, EC 1.2.1.104). Catalysed by pyruvate dehydrogenase E1 component subunit alpha: PDHA1; pyruvate dehydrogenase E1 component subunit beta: PDHB; dihydrolipoyl dehydrogenase: DLD (141493062); pyruvate dehydrogenase E2 component (dihydrolipoyllysine-residue acetyltransferase): DLAT.
Step 4: Enzyme N6-(dihydrolipoyl)lysine <=> Enzyme N6-(lipoyl)lysine. Enzyme N6-(dihydrolipoyl)lysine + NAD+ <=> Enzyme N6-(lipoyl)lysine + NADH + H+ (R07618, EC 1.8.1.4). Catalysed by dihydrolipoyl dehydrogenase: DLD.

Glycine cleavage system (module M00621, complete in this genome):
Step 1: Glycine + Lipoylprotein <=> [Protein]-S8-aminomethyldihydrolipoyllysine + CO2 (R03425, EC 1.4.4.2). Catalysed by glycine cleavage system P protein (glycine dehydrogenase): GLDC (141495776).
Step 2: [Protein]-S8-aminomethyldihydrolipoyllysine + Tetrahydrofolate <=> Dihydrolipoylprotein + 5,10-Methylenetetrahydrofolate + Ammonia (R04125, EC 2.1.2.10). Catalysed by glycine cleavage system T protein (aminomethyltransferase): AMT (141495980).
Step 3: Dihydrolipoylprotein <=> Lipoylprotein. Dihydrolipoylprotein + NAD+ <=> Lipoylprotein + NADH + H+ (R03815, EC 1.8.1.4). Catalysed by dihydrolipoyl dehydrogenase: DLD.
Step 4: From the substrate of step 2: Glycine + Tetrahydrofolate => Ammonia + 5,10-Methylenetetrahydrofolate. Glycine + Tetrahydrofolate + NAD+ <=> 5,10-Methylenetetrahydrofolate + Ammonia + CO2 + NADH + H+ (R01221, EC 1.4.1.27). Catalysed by glycine cleavage system P protein (glycine dehydrogenase): GLDC; dihydrolipoyl dehydrogenase: DLD; glycine cleavage system T protein (aminomethyltransferase): AMT.

Lipoic acid biosynthesis, animals and bacteria, octanoyl-ACP => dihydrolipoyl-H => dihydrolipoyl-E2 (module M00883, complete in this genome):
Step 1: Octanoyl-[acp] => [Glycine cleavage system H]-N6-octanoyl-L-lysine. Octanoyl-[acp] + Glycine cleavage system H <=> [Glycine cleavage system H]-N6-octanoyl-L-lysine + Acyl-carrier protein (R12428, EC 2.3.1.181). Catalysed by lipoyl(octanoyl) transferase 2: LIPT2 (141508342).
Step 2: [Glycine cleavage system H]-N6-octanoyl-L-lysine => Dihydrolipoylprotein. [Glycine cleavage system H]-N6-octanoyl-L-lysine + [Fe-S] cluster scaffold protein carrying a [4Fe-4S]2+ cluster + 2 S-Adenosyl-L-methionine + 2 Reduced [2Fe-2S] ferredoxin + 8 H+ <=> Dihydrolipoylprotein + [Fe-S] cluster scaffold protein + 2 Hydrogen sulfide + 4 Fe2+ + 2 L-Methionine + 2 5'-Deoxyadenosine + 2 Oxidized [2Fe-2S] ferredoxin (R12424, EC 2.8.1.8). Catalysed by lipoyl synthase: LIAS (141517997).
Step 3: Dihydrolipoylprotein => Enzyme N6-(dihydrolipoyl)lysine. Dihydrolipoylprotein + Lipoyl-carrier protein E2 <=> Glycine cleavage system H + Enzyme N6-(dihydrolipoyl)lysine (R12432, EC 2.3.1.204). Catalysed by lipoyltransferase 1: LIPT1 (141506735).

Lipoic acid biosynthesis, plants and bacteria, octanoyl-ACP => dihydrolipoyl-E2/H (module M00881, partly present):
Step 1: Octanoyl-[acp] => [Lipoyl-carrier protein E2]-N6-octanoyl-L-lysine. Octanoyl-[acp] + Lipoyl-carrier protein E2 <=> [Lipoyl-carrier protein E2]-N6-octanoyl-L-lysine + Acyl-carrier protein (R12427, EC 2.3.1.181). Catalysed by lipoyltransferase 1: LIPT1.
Step 2: [Lipoyl-carrier protein E2]-N6-octanoyl-L-lysine => Enzyme N6-(dihydrolipoyl)lysine. [Lipoyl-carrier protein E2]-N6-octanoyl-L-lysine + [Fe-S] cluster scaffold protein carrying a [4Fe-4S]2+ cluster + 2 S-Adenosyl-L-methionine + 2 Reduced [2Fe-2S] ferredoxin + 8 H+ <=> Enzyme N6-(dihydrolipoyl)lysine + [Fe-S] cluster scaffold protein + 2 Hydrogen sulfide + 4 Fe2+ + 2 L-Methionine + 2 5'-Deoxyadenosine + 2 Oxidized [2Fe-2S] ferredoxin (R12423, EC 2.8.1.8). Catalysed by lipoyl synthase: LIAS.
Step 3: From the substrate of step 1: Octanoyl-[acp] => [Glycine cleavage system H]-N6-octanoyl-L-lysine. Reaction R12428 (LIPT2), as in step 1 of module M00883.
Step 4: [Glycine cleavage system H]-N6-octanoyl-L-lysine => Dihydrolipoylprotein. Reaction R12424 (LIAS), as in step 2 of module M00883.

Further reactions:
  Links Enzyme N6-(dihydrolipoyl)lysine + 2-Methylpropanoyl-CoA and [Dihydrolipoyllysine-residue (2-methylpropanoyl)transferase] S-(2-methylpropanoyl)dihydrolipoyllysine. 2-Methylpropanoyl-CoA + Enzyme N6-(dihydrolipoyl)lysine <=> CoA + [Dihydrolipoyllysine-residue (2-methylpropanoyl)transferase] S-(2-methylpropanoyl)dihydrolipoyllysine (R02662, EC 2.3.1.168). Catalysed by 2-oxoisovalerate dehydrogenase E2 component (dihydrolipoyl transacylase): DBT (141488294).
  Links Enzyme N6-(dihydrolipoyl)lysine + (S)-2-Methylbutanoyl-CoA and [Dihydrolipoyllysine-residue (2-methylpropanoyl)transferase] S-(2-methylbutanoyl)dihydrolipoyllysine. (S)-2-Methylbutanoyl-CoA + Enzyme N6-(dihydrolipoyl)lysine <=> CoA + [Dihydrolipoyllysine-residue (2-methylpropanoyl)transferase] S-(2-methylbutanoyl)dihydrolipoyllysine (R03174, EC 2.3.1.168). Catalysed by 2-oxoisovalerate dehydrogenase E2 component (dihydrolipoyl transacylase): DBT.
  Links Enzyme N6-(dihydrolipoyl)lysine + 3-Methylbutanoyl-CoA and [Dihydrolipoyllysine-residue (2-methylpropanoyl)transferase] S-(3-methylbutanoyl)dihydrolipoyllysine. 3-Methylbutanoyl-CoA + Enzyme N6-(dihydrolipoyl)lysine <=> CoA + [Dihydrolipoyllysine-residue (2-methylpropanoyl)transferase] S-(3-methylbutanoyl)dihydrolipoyllysine (R04097, EC 2.3.1.168). Catalysed by 2-oxoisovalerate dehydrogenase E2 component (dihydrolipoyl transacylase): DBT.
  2-Oxoglutarate + Thiamin diphosphate => 3-Carboxy-1-hydroxypropyl-ThPP. 2-Oxoglutarate + Thiamin diphosphate <=> 3-Carboxy-1-hydroxypropyl-ThPP + CO2 (R00621, EC 1.2.4.2). Catalysed by 2-oxoglutarate dehydrogenase E1 component: OGDH (141504784), OGDHL (141521037).
  3-Carboxy-1-hydroxypropyl-ThPP + Enzyme N6-(lipoyl)lysine <=> [Dihydrolipoyllysine-residue succinyltransferase] S-succinyldihydrolipoyllysine + Thiamin diphosphate (R03316, EC 1.2.4.2). Catalysed by 2-oxoglutarate dehydrogenase E1 component: OGDH, OGDHL.
  Links Thiamin diphosphate + 3-Methyl-2-oxobutanoic acid and 2-Methyl-1-hydroxypropyl-ThPP. 3-Methyl-2-oxobutanoic acid + Thiamin diphosphate <=> 2-Methyl-1-hydroxypropyl-ThPP + CO2 (R07599, EC 1.2.4.4). Catalysed by 2-oxoisovalerate dehydrogenase E1 component subunit alpha: BCKDHA (141509533); 2-oxoisovalerate dehydrogenase E1 component subunit beta: BCKDHB (141523855).
  Links 2-Methyl-1-hydroxypropyl-ThPP + Enzyme N6-(lipoyl)lysine and Thiamin diphosphate + [Dihydrolipoyllysine-residue (2-methylpropanoyl)transferase] S-(2-methylpropanoyl)dihydrolipoyllysine. 2-Methyl-1-hydroxypropyl-ThPP + Enzyme N6-(lipoyl)lysine <=> [Dihydrolipoyllysine-residue (2-methylpropanoyl)transferase] S-(2-methylpropanoyl)dihydrolipoyllysine + Thiamin diphosphate (R07600, EC 1.2.4.4). Catalysed by 2-oxoisovalerate dehydrogenase E1 component subunit alpha: BCKDHA; 2-oxoisovalerate dehydrogenase E1 component subunit beta: BCKDHB.
  Links Thiamin diphosphate + 4-Methyl-2-oxopentanoate and 3-Methyl-1-hydroxybutyl-ThPP. 4-Methyl-2-oxopentanoate + Thiamin diphosphate <=> 3-Methyl-1-hydroxybutyl-ThPP + CO2 (R07601, EC 1.2.4.4). Catalysed by 2-oxoisovalerate dehydrogenase E1 component subunit alpha: BCKDHA; 2-oxoisovalerate dehydrogenase E1 component subunit beta: BCKDHB.
  Links 3-Methyl-1-hydroxybutyl-ThPP + Enzyme N6-(lipoyl)lysine and Thiamin diphosphate + [Dihydrolipoyllysine-residue (2-methylpropanoyl)transferase] S-(3-methylbutanoyl)dihydrolipoyllysine. 3-Methyl-1-hydroxybutyl-ThPP + Enzyme N6-(lipoyl)lysine <=> [Dihydrolipoyllysine-residue (2-methylpropanoyl)transferase] S-(3-methylbutanoyl)dihydrolipoyllysine + Thiamin diphosphate (R07602, EC 1.2.4.4). Catalysed by 2-oxoisovalerate dehydrogenase E1 component subunit alpha: BCKDHA; 2-oxoisovalerate dehydrogenase E1 component subunit beta: BCKDHB.
  Links Thiamin diphosphate + (S)-3-Methyl-2-oxopentanoic acid and 2-Methyl-1-hydroxybutyl-ThPP. (S)-3-Methyl-2-oxopentanoic acid + Thiamin diphosphate <=> 2-Methyl-1-hydroxybutyl-ThPP + CO2 (R07603, EC 1.2.4.4). Catalysed by 2-oxoisovalerate dehydrogenase E1 component subunit alpha: BCKDHA; 2-oxoisovalerate dehydrogenase E1 component subunit beta: BCKDHB.
  Links 2-Methyl-1-hydroxybutyl-ThPP + Enzyme N6-(lipoyl)lysine and Thiamin diphosphate + [Dihydrolipoyllysine-residue (2-methylpropanoyl)transferase] S-(2-methylbutanoyl)dihydrolipoyllysine. 2-Methyl-1-hydroxybutyl-ThPP + Enzyme N6-(lipoyl)lysine <=> [Dihydrolipoyllysine-residue (2-methylpropanoyl)transferase] S-(2-methylbutanoyl)dihydrolipoyllysine + Thiamin diphosphate (R07604, EC 1.2.4.4). Catalysed by 2-oxoisovalerate dehydrogenase E1 component subunit alpha: BCKDHA; 2-oxoisovalerate dehydrogenase E1 component subunit beta: BCKDHB.
  Thiamin diphosphate + 2-Oxoadipate => 4-Carboxy-1-hydroxybutyryl-ThPP. 2-Oxoadipate + Thiamin diphosphate <=> 4-Carboxy-1-hydroxybutyryl-ThPP + CO2 (R13166, EC 1.2.4.-). Catalysed by 2-oxoadipate dehydrogenase E1 component: DHTKD1 (141493172).
  4-Carboxy-1-hydroxybutyryl-ThPP + Enzyme N6-(lipoyl)lysine <=> [Dihydrolipoyllysine-residue succinyltransferase] S-glutaryldihydrolipoyllysine + Thiamin diphosphate (R13167, EC 1.2.4.-). Catalysed by 2-oxoadipate dehydrogenase E1 component: DHTKD1.
  [Dihydrolipoyllysine-residue succinyltransferase] S-glutaryldihydrolipoyllysine => Enzyme N6-(dihydrolipoyl)lysine + Glutaryl-CoA. Glutaryl-CoA + Enzyme N6-(dihydrolipoyl)lysine <=> CoA + [Dihydrolipoyllysine-residue succinyltransferase] S-glutaryldihydrolipoyllysine (R02571, EC 2.3.1.61). Catalysed by 2-oxoglutarate dehydrogenase E2 component (dihydrolipoamide succinyltransferase): DLST (141522344).
  [Dihydrolipoyllysine-residue succinyltransferase] S-succinyldihydrolipoyllysine => Succinyl-CoA + Enzyme N6-(dihydrolipoyl)lysine. Succinyl-CoA + Enzyme N6-(dihydrolipoyl)lysine <=> CoA + [Dihydrolipoyllysine-residue succinyltransferase] S-succinyldihydrolipoyllysine (R02570, EC 2.3.1.61). Catalysed by 2-oxoglutarate dehydrogenase E2 component (dihydrolipoamide succinyltransferase): DLST.
  (R)-Lipoate => Lipoyl-AMP. ATP + (R)-Lipoate <=> Diphosphate + Lipoyl-AMP (R07770, EC 6.3.1.20). Catalysed by medium-chain acyl-CoA ligase / lipoate-activating enzyme: 141502400.
  Lipoyl-AMP => Enzyme N6-(lipoyl)lysine. Lipoyl-AMP + Lipoyl-carrier protein E2 <=> Enzyme N6-(lipoyl)lysine + AMP (R12450). Catalysed by lipoyltransferase 1: LIPT1.

Modules complete in this genome:
  Glycine cleavage system (M00621)
  Pyruvate oxidation, pyruvate => acetyl-CoA (M00307)
  Lipoic acid biosynthesis, eukaryotes, octanoyl-ACP => dihydrolipoyl-H (M00882)
  Lipoic acid biosynthesis, animals and bacteria, octanoyl-ACP => dihydrolipoyl-H => dihydrolipoyl-E2 (M00883)
